Gluconeogenesis in Nonomuraea turkmeniaca

Class: Carbohydrate biosynthesis. Proteins placed by automatic annotation (unreviewed entries).

Member: phosphoenolpyruvate carboxykinase (GTP) (EC 4.1.1.32). Genes: pckG (ETD86_47660, A0A5S4EXT7)
  oxaloacetate + GTP = phosphoenolpyruvate + GDP + CO2 [RHEA:10388]
Member: fructose-bisphosphatase (EC 3.1.3.11). Genes: glpX (ETD86_06175, A0A5S4FTF4)
  beta-D-fructose 1,6-bisphosphate + H2O = beta-D-fructose 6-phosphate + phosphate [RHEA:11064]
Member: glucose-6-phosphate isomerase (EC 5.3.1.9). Genes: pgi (ETD86_06650, A0A5S4FT27)
  alpha-D-glucose 6-phosphate = beta-D-fructose 6-phosphate [RHEA:11816]
Member: triose-phosphate isomerase (EC 5.3.1.1). Genes: tpiA (ETD86_31510, A0A5S4F8N1)
  D-glyceraldehyde 3-phosphate = dihydroxyacetone phosphate [RHEA:18585]
